# Starch and sucrose metabolism - Clostridium caseinilyticum
KEGG pathway ccak00500
Organism: Clostridium caseinilyticum (Prokaryotes > Bacteria > Clostridia > Clostridium)
Projected from a reference pathway through KEGG orthologs, so not all of it need apply to this organism.
Only part of this genome's gene assignments is listed here.
Class: Metabolism > Carbohydrate metabolism

Reactions:
- D-Glucose 1-phosphate => UDP-glucose. UTP + D-Glucose 1-phosphate <=> Diphosphate + UDP-glucose (R00289, EC 2.7.7.9). Catalysed by UTP--glucose-1-phosphate uridylyltransferase: galU (ACFLKC_14690).
- alpha,alpha-Trehalose => alpha,alpha'-Trehalose 6-phosphate. alpha,alpha-Trehalose + Protein N(pi)-phospho-L-histidine <=> alpha,alpha'-Trehalose 6-phosphate + Protein histidine (R02780, EC 2.7.1.201). Catalysed by trehalose PTS system EIIBC or EIIBCA component: treP (ACFLKC_08740).
- 6-Phospho-beta-D-glucosyl-(1,4)-D-glucose => D-Glucose 6-phosphate + D-Glucose. 6-Phospho-beta-D-glucosyl-(1,4)-D-glucose + H2O <=> D-Glucose + D-Glucose 6-phosphate (R00839, EC 3.2.1.86). Catalysed by 6-phospho-beta-glucosidase: ACFLKC_16115.
- Maltose 6'-phosphate => Maltose. Maltose 6'-phosphate + H2O <=> Maltose + Orthophosphate (R10486, EC 3.1.3.90). Catalysed by maltose 6'-phosphate phosphatase: ACFLKC_10345.
